Gluconeogenesis in Shouchella lehensis G1

Class: Carbohydrate biosynthesis. Proteins placed by automatic annotation (unreviewed entries).

Member: glucose-6-phosphate isomerase (EC 5.3.1.9). Genes: pgi (BleG1_2902, A0A060LW34)
  alpha-D-glucose 6-phosphate = beta-D-fructose 6-phosphate [RHEA:11816]
Member: triose-phosphate isomerase (EC 5.3.1.1). Genes: tpiA (BleG1_2997, A0A060LWC0)
  D-glyceraldehyde 3-phosphate = dihydroxyacetone phosphate [RHEA:18585]
Member: phosphoenolpyruvate carboxykinase (ATP) (EC 4.1.1.49). Genes: pckA (BleG1_2794, A0A060M5I9)
  oxaloacetate + ATP = phosphoenolpyruvate + ADP + CO2 [RHEA:18617]
Member: L-serine ammonia-lyase (EC 4.3.1.17). Genes: BleG1_2295 (A0A060M2V2)
  L-serine = pyruvate + NH4(+) [RHEA:19169]
